Target: Fcho1
Organism: Mus musculus (translated from human by orthology)
Identifier: Q8K285
Protein name: F-BAR domain only protein 1

Regulation collected from pathway and interaction resources:
- Acvr1 (Activin receptor type-1) acts on Fcho1 [HPRD, PhosphoPoint; PMID 15761153]
- Binding partners, no direction known: Zbtb16 [HPRD, SPIKE; PMID 16169070]